Organism: Chlamydomonas reinhardtii
Source: MapMan bin assignment (MapMan 3, JGI v5.5)

Genes assigned to this bin (1):
- CHLRE_01g039250v5 (ribosomal protein S2;uncharacterized protein)

MapMan bin: protein > synthesis > ribosomal protein > eukaryotic > 40S subunit > S2
Identifier: 29.2.1.2.1.2
Parent bin: protein > synthesis > ribosomal protein > eukaryotic > 40S subunit
